# Ramp3
Organism: Rattus norvegicus (translated from human by orthology)
Identifier: A0A8I6AKX1

Regulation collected from pathway and interaction resources:
1. Adm (Pro-adrenomedullin) activates Ramp3 [CellPhoneDB, CellTalkDB, Cellinker, Guide2Pharma, HINT, Reactome, connectomeDB2020; PMID 14712479, 27391260, 10347248, 11693189, 12565884, 15692146, 32296767, 30139742]
2. Calca activates Ramp3 [CellTalkDB, Cellinker, Guide2Pharma, Reactome; PMID 26423127, 30139742, 10347248, 11033437, 11693189, 12565884, 14722252, 15692146]
3. Adm2 (Protein ADM2) activates Ramp3 [CellTalkDB, Cellinker, Guide2Pharma, HINT, Reactome, connectomeDB2020; PMID 27013657, 20596793, 21658025, 29059473, 32296767, 30139742]
4. Iapp (Islet amyloid polypeptide) activates Ramp3 [CellTalkDB, Fantom5, Guide2Pharma, HINT, Reactome, STRING, iTALK; PMID 25409149, 24169554, 37537379]
5. A6HLV7 acts on Ramp3 [CellTalkDB, Reactome; PMID 19886671]
6. Adcyap1 (Pituitary adenylate cyclase-activating polypeptide) acts on Ramp3 [CellTalkDB, Reactome; PMID 23745705]
7. Avp (Vasopressin-neurophysin 2-copeptin) acts on Ramp3 [CellTalkDB, Reactome; PMID 32196115]
8. Cga (Glycoprotein hormones alpha chain) acts on Ramp3 [CellTalkDB, Reactome; PMID 32196115]
9. Crh (Corticotropin-releasing hormone) acts on Ramp3 [CellTalkDB, Reactome; PMID 32196115]
10. Dclk3 acts on Ramp3 [Cellinker; PMID 30139742]
11. F6PTD9 acts on Ramp3 [CellTalkDB, Reactome; PMID 32196115]
12. Fshb (Follitropin subunit beta) acts on Ramp3 [CellTalkDB, Reactome; PMID 32196115]
13. Ghrh (Somatoliberin) acts on Ramp3 [CellTalkDB, Reactome; PMID 32196115]
14. Gip (Gastric inhibitory polypeptide) acts on Ramp3 [CellTalkDB, Reactome; PMID 32196115]
15. Insl3 (Insulin-like 3) acts on Ramp3 [CellTalkDB, Reactome; PMID 32196115]
16. Lhb (Lutropin subunit beta) acts on Ramp3 [CellTalkDB, Reactome; PMID 32196115]
17. Nps (Neuropeptide S) acts on Ramp3 [CellTalkDB, Reactome; PMID 32196115]
18. Pth (Parathyroid hormone) acts on Ramp3 [CellTalkDB, Reactome; PMID 32196115]
19. Pthlh acts on Ramp3 [CellTalkDB, Reactome; PMID 32196115]
20. Rln1 (Prorelaxin 1) acts on Ramp3 [CellTalkDB, Reactome; PMID 32196115]
21. Rln3 (Relaxin-3) acts on Ramp3 [CellTalkDB, Reactome; PMID 32196115]
22. Sct (Secretin) acts on Ramp3 [CellTalkDB, Reactome; PMID 32196115]
23. Tshb (Thyrotropin subunit beta) acts on Ramp3 [CellTalkDB, Reactome; PMID 32196115]
24. Vip acts on Ramp3 [CellTalkDB, Reactome; PMID 23745705]
25. Myc (Myc proto-oncogene protein) regulates transcription of Ramp3 [HTRIdb; PMID 18414489]
26. Binding partners, no direction known: A6I5R7 [HPRD, SPIKE; PMID 16169070]; Calcr [HINT, HPRD; PMID 35324283, 37537379, 10385705]; Calcrl [HINT, HPMR, HPRD; PMID 11387328, 12093471, 12419522, 32296767]; Pdcd6ip [HPRD, SPIKE; PMID 16169070]